UDP-alpha-D-xylose biosynthesis in Paenirhodobacter huangdaonensis

Class: Nucleotide-sugar biosynthesis. Proteins placed by automatic annotation (unreviewed entries).

Other members. Genes: EOW66_03325 (A0A443LWT3)
